CDP-diacylglycerol biosynthesis in Xylanimonas cellulosilytica DSM 15894

Class: Phospholipid metabolism. Proteins placed by automatic annotation (unreviewed entries).

Sub-pathway: CDP-diacylglycerol from sn-glycerol 3-phosphate
Step 3 of 3: phosphatidate cytidylyltransferase (EC 2.7.7.41). Genes: Xcel_1184 (D1C026)
  a 1,2-diacyl-sn-glycero-3-phosphate + CTP + H(+) = a CDP-1,2-diacyl-sn-glycerol + diphosphate [RHEA:16229]
